CDP-diacylglycerol biosynthesis in Botrytis galanthina

Class: Phospholipid metabolism. Proteins placed by automatic annotation (unreviewed entries).

Sub-pathway: CDP-diacylglycerol from sn-glycerol 3-phosphate
Step 3 of 3: phosphatidate cytidylyltransferase (EC 2.7.7.41). Genes: BGAL_0152g00200 (A0A4S8QYA8)
  a 1,2-diacyl-sn-glycero-3-phosphate + CTP + H(+) = a CDP-1,2-diacyl-sn-glycerol + diphosphate [RHEA:16229]

Not placed at a step:
Other members. Genes: BGAL_0080g00040 (A0A4S8R5K8)
